A KEGG organism pathway
Organism: Edwardsiella sp. LADL05-105 (Prokaryotes > Bacteria > Enterobacteria > Edwardsiella)
Derived from the reference map by orthology, which does not show that the pathway is active here.

Genes
  secY (AAZ33_16785): preprotein translocase subunit SecY [K03076]
  secE (AAZ33_00755): preprotein translocase subunit SecE [K03073]
  secG (AAZ33_01850): preprotein translocase subunit SecG [K03075]
  secD (AAZ33_05070): protein translocase subunit SecD [K03072]
  secF (AAZ33_05075): protein translocase subunit SecF [K03074]
  yajC (AAZ33_05065): preprotein translocase subunit YajC [K03210]
  yidC (AAZ33_18420): membrane protein insertase YidC [K03217]
  secA (AAZ33_03065): preprotein translocase subunit SecA [K03070; EC 7.4.2.8]
  secB (AAZ33_17905): protein-export chaperone SecB [K03071]
  secM (AAZ33_03060): secA translation cis-regulator SecM [K13301]
  ffh (AAZ33_15165): signal recognition particle protein [K03106; EC 3.6.5.4]
  ffs (AAZ33_18745): signal recognition particle sRNA small type [K01983]
  ftsY (AAZ33_17365): signal recognition particle-docking protein FtsY [K03110]
  tatA (AAZ33_00630): Sec-independent protein translocase subunit TatA [K03116]
  tatB (AAZ33_00635): Sec-independent protein translocase protein TatB [K03117]
  tatC (AAZ33_00640): Sec-independent protein translocase subunit TatC [K03118]
  tatE (AAZ33_14035): twin-arginine translocase subunit TatE [K03425]
  lepB (AAZ33_14365): signal peptidase I [K03100; EC 3.4.21.89]
  lspA (AAZ33_02765): signal peptidase II [K03101; EC 3.4.23.36]

Name of this pathway: Protein export - Edwardsiella sp. LADL05-105
KEGG pathway edl03060
Class: Genetic Information Processing > Folding, sorting and degradation

The protein export is the active transport of proteins from the cytoplasm to the exterior of the cell, or to the periplasmic compartment in Gram-negative bacteria. The sec dependent pathway is the general protein export system that transports newly synthesized proteins into or across the cell membrane. The translocation channel is formed from a conserved trimeric membrane protein complex, called the Sec61/SecY complex. The twin-arginine translocation (Tat) pathway is another protein transport system that transports folded proteins in bacteria, archaea, and chloroplasts. Many Tat systems comprise three functionally different membrane proteins, TatA, TatB, and TatC, but TatA and TatE seem to have overlapping functions, with TatA having by far the more important role.
